Purine and Pyrimidine Biosynthesis in Spiroplasma apis B31
Subsystem of EMBL GEMs Spiroplasma apis B31, a genome-scale metabolic model of Spiroplasma apis B31. It holds 13 reactions and 7 genes.
The model file names no subsystems; reactions are grouped by the subsystem or pathway that their identifiers have in BiGG, VMH, KEGG or MetaCyc, so a group may be only a fragment of its pathway.

reaction | equation | compartment | EC | gene rule | PMID
AIRSK: Aminoimidazole riboside kinase | ATP + Aminoimidazole-riboside -> ADP + 5-amino-1-(5-phospho-D-ribosyl)imidazole + H+ | cytosol | - | - | -
CTPS2: CTP synthase (glutamine) | ATP + L-Glutamine + H2O + UTP -> ADP + CTP + L-Glutamate + 2 H+ + Phosphate | cytosol | 6.3.4.2 | WP_023790262.1 | -
PRASCSi: Phosphoribosylaminoimidazolesuccinocarboxamide synthase | 5-amino-1-(5-phospho-D-ribosyl)imidazole-4-carboxylate + L-Aspartate + ATP -> (S)-2-[5-Amino-1-(5-phospho-D-ribosyl)imidazole-4-carboxamido]succinate + ADP + H+ + Phosphate | cytosol | 6.3.2.6 | - | -
ADSL2r: Adenylosuccinate lyase | (S)-2-[5-Amino-1-(5-phospho-D-ribosyl)imidazole-4-carboxamido]succinate <-> 5-Amino-1-(5-Phospho-D-ribosyl)imidazole-4-carboxamide + Fumarate | cytosol | 4.3.2.2 | WP_023790288.1 | -
AICART: Phosphoribosylaminoimidazolecarboxamide formyltransferase | 10-Formyltetrahydrofolate + 5-Amino-1-(5-Phospho-D-ribosyl)imidazole-4-carboxamide <-> 5-Formamido-1-(5-phospho-D-ribosyl)imidazole-4-carboxamide + 5,6,7,8-Tetrahydrofolate | cytosol | 2.1.2.3 | - | -
IMPC: IMP cyclohydrolase | H2O + IMP <-> 5-Formamido-1-(5-phospho-D-ribosyl)imidazole-4-carboxamide | cytosol | 3.5.4.10 | - | -
ADSL1r: Adenylsuccinate lyase | N6-(1,2-Dicarboxyethyl)-AMP <-> AMP + Fumarate | cytosol | 4.3.2.2 | WP_023790288.1 | -
ADSS: Adenylosuccinate synthase | L-Aspartate + GTP + IMP -> N6-(1,2-Dicarboxyethyl)-AMP + GDP + 2 H+ + Phosphate | cytosol | 6.3.4.4 | WP_023790290.1 | -
GK2: Guanylate kinase  GMPdATP | DATP + GMP <-> DADP + GDP | cytosol | 2.7.4.8 | WP_023790023.1 | -
GMPR: GMP reductase | GMP + 2 H+ + NADPH -> IMP + NADP+ + Ammonium | cytosol | 1.7.1.7 | WP_023789406.1 | -
IMPD: IMP dehydrogenase | H2O + IMP + NAD+ -> H+ + NADH + Xanthosine 5'-phosphate | cytosol | 1.1.1.205 | WP_023788932.1 | -
GMPS: GMP synthase | ATP + Ammonium + Xanthosine 5'-phosphate -> AMP + GMP + 2 H+ + Diphosphate | cytosol | 6.3.5.2 | WP_023788931.1 | -
GMPS2: GMP synthase | ATP + L-Glutamine + H2O + Xanthosine 5'-phosphate -> AMP + L-Glutamate + GMP + 2 H+ + Diphosphate | cytosol | 6.3.5.2 | WP_023788931.1 | -

Genes: WP_023790288.1, WP_023790290.1, WP_023790262.1, WP_023790023.1, WP_023789406.1, WP_023788931.1, WP_023788932.1